L-lysine degradation via saccharopine pathway in Tetzosporium hominis

Class: Amino-acid degradation. Proteins placed by automatic annotation (unreviewed entries).

Sub-pathway: glutaryl-CoA from L-lysine
Step 6 of 6: dihydrolipoyllysine-residue succinyltransferase (EC 2.3.1.61). Genes: CF394_04090 (A0A264W6T0)
  N(6)-[(R)-dihydrolipoyl]-L-lysyl-[protein] + succinyl-CoA = N(6)-[(R)-S(8)-succinyldihydrolipoyl]-L-lysyl-[protein] + CoA [RHEA:15213]
